Organism: Aminivibrio pyruvatiphilus. Proteins placed by automatic annotation (unreviewed entries).

Sub-pathway: deamido-NAD(+) from nicotinate D-ribonucleotide
Step 1 of 1: nicotinate-nucleotide adenylyltransferase (EC 2.7.7.18). Genes: nadD (C8D99_1195, A0A4R8M454)
  nicotinate beta-D-ribonucleotide + ATP + H(+) = deamido-NAD(+) + diphosphate [RHEA:22860]

Sub-pathway: NAD(+) from deamido-NAD(+) (L-Gln route)
Step 1 of 1: NAD(+) synthase (glutamine-hydrolyzing) (EC 6.3.5.1). Genes: nadE (C8D99_1225, A0A4R8M4N0)
  deamido-NAD(+) + L-glutamine + ATP + H2O = L-glutamate + AMP + diphosphate + NAD(+) + H(+) [RHEA:24384]

Sub-pathway: iminoaspartate from L-aspartate (dehydrogenase route)
Step 1 of 1: aspartate dehydrogenase (EC 1.4.1.21). Genes: nadX (C8D99_11621, A0A4R8M214)
  L-aspartate + NADP(+) + H2O = oxaloacetate + NH4(+) + NADPH + H(+) [RHEA:11784]
  L-aspartate + NAD(+) + H2O = oxaloacetate + NH4(+) + NADH + H(+) [RHEA:11788]

Sub-pathway: quinolinate from L-kynurenine
Step 2 of 3: kynureninase (EC 3.7.1.3). Genes: kynU (C8D99_10392, A0A4R8MEW0)
  3-hydroxy-L-kynurenine + H2O = 3-hydroxyanthranilate + L-alanine + H(+) [RHEA:25143]
  L-kynurenine + H2O = anthranilate + L-alanine + H(+) [RHEA:16813]

Not placed at a step:
Other members. Genes: C8D99_11542 (A0A4R8M285)

Pathway: NAD(+) biosynthesis (cofactor biosynthesis) in Aminivibrio pyruvatiphilus.
